3,4-dihydroxybenzoate biosynthesis in Saccharopolyspora aridisoli

Class: Aromatic compound metabolism. Proteins placed by automatic annotation (unreviewed entries).

Sub-pathway: 3,4-dihydroxybenzoate from 3-dehydroquinate
Step 2 of 2: 3-dehydroshikimate dehydratase (EC 4.2.1.118). Genes: E1161_15505 (A0A4R4UIV8)
  3-dehydroshikimate = 3,4-dihydroxybenzoate + H2O [RHEA:24848]
